FAD biosynthesis in Sterrhoptilus dennistouni

Class: Cofactor biosynthesis. Proteins placed by automatic annotation (unreviewed entries).

Sub-pathway: FAD from FMN
Step 1 of 1: FAD synthase (EC 2.7.7.2). Genes: Flad1 (STEDEN_R07934, A0A7K9RZC3)
  FMN + ATP + H(+) = FAD + diphosphate [RHEA:17237]
